Ectoine biosynthesis in Bradyrhizobium icense

Class: Amine and polyamine biosynthesis. Proteins placed by automatic annotation (unreviewed entries).

Sub-pathway: L-ectoine from L-aspartate 4-semialdehyde
Step 1 of 3: diaminobutyrate--2-oxoglutarate transaminase (EC 2.6.1.76). Genes: LMTR13_26045 (A0A1B1UJW9)
  L-2,4-diaminobutanoate + 2-oxoglutarate = L-aspartate 4-semialdehyde + L-glutamate [RHEA:11160]
